Solute transport > carrier-mediated transport > fatty acid transporter (FAX)
Populus trichocarpa, MapMan bin assignment (PLAZA 5.0)

Identifier: 24.2.21
Parent bin: Solute transport > carrier-mediated transport

Genes assigned to this bin (3):
- LOC18095964 (protein FATTY ACID EXPORT 5)
- LOC7454432 (protein FATTY ACID EXPORT 5)
- LOC7491970 (protein FATTY ACID EXPORT 2, chloroplastic)
